Organism: Avicennia marina
Source: MapMan bin assignment (PLAZA 5.0)

Genes assigned to this bin (3):
- MSTRG.6145
- MSTRG.19298
- MSTRG.6224

MapMan bin: Cell cycle organisation > mitosis and meiosis > meiotic recombination > DNA strand exchange > RPA presynaptic filament assembly factor complex > component RPA2
Identifier: 13.3.5.4.4.2
Parent bin: Cell cycle organisation > mitosis and meiosis > meiotic recombination > DNA strand exchange > RPA presynaptic filament assembly factor complex
